Organism: Salmo trutta. Proteins placed by automatic annotation (unreviewed entries).

Sub-pathway: sn-glycerol 3-phosphate from glycerol
Step 1 of 1: glycerol kinase (EC 2.7.1.30). Genes: LOC115161411 (A0A673WQ10), GK2 (A0A673Z8G3), LOC115179457 (A0A674E5J7)
  glycerol + ATP = sn-glycerol 3-phosphate + ADP + H(+) [RHEA:21644]

Not placed at a step:
Other members. Genes: GK5 (A0A673WMG4), LOC115161411 (A0A673WQ13), GK2 (A0A673Z8J4), LOC115179457 (A0A674E4G1)

Pathway: glycerol degradation via glycerol kinase pathway (polyol metabolism) in Salmo trutta.
